Acetoin degradation in Priestia koreensis

Class: Ketone degradation. Proteins placed by automatic annotation (unreviewed entries).

Other members. Genes: AMD01_07770 (A0A0M0L6V8)
